A KEGG organism pathway
Organism: Pseudomonas viridinivis (Prokaryotes > Bacteria > other Gammaproteobacteria > Pseudomonas)
Projected from a reference pathway through KEGG orthologs, so not all of it need apply to this organism.
Only part of this genome's gene assignments is listed here.

Interactions and regulation (reference wiring, genes placed by orthology)
- lpxA activates KDO2-lipid A.

Genes
- lpxA (AABC73_07180): UDP-N-acetylglucosamine acyltransferase [K00677; EC 2.3.1.129]

This pathway is Cationic antimicrobial peptide (CAMP) resistance - Pseudomonas viridinivis.
KEGG pathway pvii01503
Class: Human Diseases > Drug resistance: antimicrobial

Cationic antimicrobial peptides (CAMPs) play an important role in host defense against microbial infection and are key components of the innate immune response. These are found among all classes of life ranging from prokaryotes to humans. In addition to the natural peptides, thousands of synthetic variants have been produced. CAMPs weaken the integrity of the bacterial inner and outer membranes and subsequently kill bacterial cells. On the other hand, bacteria have developed a number of mechanisms against CAMPs. These resistance mechanisms include decreased affinity to CAMPs by substitution of anionic cell surface constituents with cationic molecules; biosynthesis and crosslinking of cell envelope components; external trapping mechanisms that bind or neutralize the CAMPs by direct secretion of proteins, or the release of CAMPs binding molecules from the host cell surface; membrane efflux pumps; and production of peptidases.
